Arginine biosynthesis - Mycolicibacterium brumae
KEGG pathway mbrm00220
Organism: Mycolicibacterium brumae (Prokaryotes > Bacteria > Actinomycetota > Mycolicibacterium)
Genes are placed on KEGG's reference pathway by orthology. The organism may not use every step.
Class: Metabolism > Amino acid metabolism

Ornithine-ammonia cycle (module M00978, complete in this genome)
Step 1: Ammonia => L-Glutamine. ATP + L-Glutamate + Ammonia <=> ADP + Orthophosphate + L-Glutamine (R00253, EC 6.3.1.2). Catalysed by glutamine synthetase: glnA (L2Z93_001369), glnA (L2Z93_001381), L2Z93_002531.
Step 2: L-Glutamine => Carbamoyl phosphate. 2 ATP + L-Glutamine + HCO3- + H2O <=> 2 ADP + Orthophosphate + L-Glutamate + Carbamoyl phosphate (R00575, EC 6.3.5.5). Catalysed by carbamoyl-phosphate synthase large subunit: carB (L2Z93_002197); carbamoyl-phosphate synthase small subunit: carA (L2Z93_002198).
Step 3: Carbamoyl phosphate => L-Citrulline. Carbamoyl phosphate + L-Ornithine <=> Orthophosphate + L-Citrulline (R01398, EC 2.1.3.3). Catalysed by ornithine carbamoyltransferase: L2Z93_001302, argF (L2Z93_001954).
Step 4: L-Citrulline => N-(L-Arginino)succinate. ATP + L-Citrulline + L-Aspartate <=> AMP + Diphosphate + N-(L-Arginino)succinate (R01954, EC 6.3.4.5). Catalysed by argininosuccinate synthase: L2Z93_001952.
Step 5: N-(L-Arginino)succinate => L-Arginine. N-(L-Arginino)succinate <=> Fumarate + L-Arginine (R01086, EC 4.3.2.1). Catalysed by argininosuccinate lyase: argH (L2Z93_001951).
Step 6: L-Arginine => CO2 + Ammonia. L-Arginine + 2 H2O <=> L-Ornithine + CO2 + 2 Ammonia (R13308, EC 3.5.3.27). Catalysed by arginine dihydrolase: L2Z93_003257.

Ornithine biosynthesis, glutamate => ornithine (module M00028, complete in this genome)
Step 1: L-Glutamate => N-Acetyl-L-glutamate. Acetyl-CoA + L-Glutamate <=> CoA + N-Acetyl-L-glutamate (R00259, EC 2.3.1.1). Catalysed by amino-acid N-acetyltransferase: L2Z93_002374; glutamate N-acetyltransferase / amino-acid N-acetyltransferase: argJ (L2Z93_001957).
Step 2: N-Acetyl-L-glutamate => N-Acetyl-L-glutamate 5-phosphate. ATP + N-Acetyl-L-glutamate <=> ADP + N-Acetyl-L-glutamate 5-phosphate (R02649, EC 2.7.2.8). Catalysed by acetylglutamate kinase: argB (L2Z93_001956).
Step 3: N-Acetyl-L-glutamate 5-phosphate => N-Acetyl-L-glutamate 5-semialdehyde. N-Acetyl-L-glutamate 5-semialdehyde + Orthophosphate + NADP+ <=> N-Acetyl-L-glutamate 5-phosphate + NADPH + H+ (R03443, EC 1.2.1.38). Catalysed by N-acetyl-gamma-glutamyl-phosphate reductase: argC (L2Z93_001958).
Step 4: N-Acetyl-L-glutamate 5-semialdehyde => N-Acetylornithine. N-Acetylornithine + 2-Oxoglutarate <=> N-Acetyl-L-glutamate 5-semialdehyde + L-Glutamate (R02283, EC 2.6.1.11). Catalysed by acetylornithine/N-succinyldiaminopimelate aminotransferase: L2Z93_001955.
Step 5: N-Acetylornithine <=> L-Ornithine. N-Acetylornithine + L-Glutamate <=> L-Ornithine + N-Acetyl-L-glutamate (R02282, EC 2.3.1.35). Catalysed by glutamate N-acetyltransferase / amino-acid N-acetyltransferase: argJ.

Further reactions
  L-Glutamate <=> Ammonia. L-Glutamate + NAD+ + H2O <=> 2-Oxoglutarate + Ammonia + NADH + H+ (R00243, EC 1.4.1.2, 1.4.1.3). Catalysed by glutamate dehydrogenase (NAD(P)+): L2Z93_003523; glutamate dehydrogenase: L2Z93_002549.
  Ammonia <=> Carbamoyl phosphate. ATP + Ammonia + HCO3- <=> ADP + Carbamoyl phosphate + H2O (R00150, EC 2.7.2.2). Catalysed by carbamate kinase: arcC (L2Z93_001301).
  L-Glutamate <=> Ammonia. L-Glutamate + NADP+ + H2O <=> 2-Oxoglutarate + Ammonia + NADPH + H+ (R00248, EC 1.4.1.3, 1.4.1.4). Catalysed by glutamate dehydrogenase (NAD(P)+): L2Z93_003523; glutamate dehydrogenase (NADP+): gdhA (L2Z93_000725).
  L-Arginine <=> L-Citrulline. L-Arginine + H2O <=> L-Citrulline + Ammonia (R00552, EC 3.5.3.6). Catalysed by arginine deiminase: arcA (L2Z93_000719), L2Z93_001303, arcA (L2Z93_003259).
  L-Glutamine => Ammonia. L-Glutamine + H2O <=> L-Glutamate + Ammonia (R00256, EC 3.5.1.2, 6.3.5.5). Catalysed by carbamoyl-phosphate synthase large subunit: carB; carbamoyl-phosphate synthase small subunit: carA; phosphoribosylformylglycinamidine synthase subunit PurQ / glutaminase: purQ (L2Z93_000428).
  Urea <=> Urea-1-carboxylate. ATP + Urea + HCO3- <=> ADP + Orthophosphate + Urea-1-carboxylate (R00774, EC 6.3.4.6). Catalysed by urea/guanidine carboxylase: L2Z93_001576.
  Urea-1-carboxylate => CO2. Urea-1-carboxylate + H2O <=> 2 CO2 + 2 Ammonia (R00005, EC 3.5.1.54). Catalysed by allophanate hydrolase: atzF (L2Z93_001577).
  Urea => Ammonia + HCO3-. Urea + 2 H2O <=> HCO3- + 2 Ammonia (R13420, EC 3.5.1.5). Catalysed by urease subunit alpha: L2Z93_000571; urease subunit beta: L2Z93_000572; urease subunit gamma: L2Z93_000573.
  2-Oxoglutarate => L-Glutamate. L-Alanine + 2-Oxoglutarate <=> Pyruvate + L-Glutamate (R00258, EC 2.6.1.2). Catalysed by alanine-synthesizing transaminase: L2Z93_003543.

Compounds on the reference map, across all species
CO2; Ammonia; L-Glutamate; 2-Oxoglutarate; L-Aspartate; L-Arginine; L-Glutamine; L-Ornithine; Urea; Fumarate; Carbamoyl phosphate; L-Citrulline; N-Acetylornithine; N-Acetyl-L-glutamate; Urea-1-carboxylate; N-Acetyl-L-glutamate 5-semialdehyde; N-(L-Arginino)succinate; N-Acetyl-L-glutamate 5-phosphate; N-Acetyl-L-citrulline; LysW-L-glutamate; LysW-L-glutamyl 5-phosphate; LysW-L-glutamate 5-semialdehyde; LysW-L-ornithine

Modules complete in this genome
  Ornithine biosynthesis, glutamate => ornithine (M00028)
  Arginine biosynthesis, ornithine => arginine (M00844)
  Ornithine-ammonia cycle (M00978)

Related pathways
  Citrate cycle (TCA cycle); Pyrimidine metabolism; Alanine, aspartate and glutamate metabolism; Arginine and proline metabolism; D-Amino acid metabolism; Nitrogen metabolism
